# Taurine and hypotaurine metabolism - Campylobacter californiensis
KEGG pathway ccaq00430
Organism: Campylobacter californiensis (Prokaryotes > Bacteria > Campylobacterota > Campylobacter)
Genes are placed on KEGG's reference pathway by orthology. The organism may not use every step.
Class: Metabolism > Metabolism of other amino acids

## Phosphate acetyltransferase-acetate kinase pathway, acetyl-CoA => acetate (module M00579, complete in this genome)
(1) Acetyl-CoA <=> Acetyl phosphate. Acetyl-CoA + Orthophosphate <=> CoA + Acetyl phosphate (R00230, EC 2.3.1.8). Catalysed by phosphate acetyltransferase: pta (CCAL_0811).
(2) Acetyl phosphate <=> Acetate. ATP + Acetate <=> ADP + Acetyl phosphate (R00315, EC 2.7.2.1). Catalysed by acetate kinase: ackA (CCAL_0810).

## Modules complete in this genome
- Phosphate acetyltransferase-acetate kinase pathway, acetyl-CoA => acetate (M00579)
